Carbohydrates and related molecules in Williamsia muralis NBRC 105860
Subsystem of EMBL GEMs Williamsia muralis NBRC 105860, a genome-scale metabolic model of Williamsia muralis NBRC 105860. It holds 11 reactions and 6 genes.
The model file names no subsystems; reactions are grouped by the subsystem or pathway that their identifiers have in BiGG, VMH, KEGG or MetaCyc, so a group may be only a fragment of its pathway.

- H2O + NAD+ + Propanal => 2 H+ + NADH + Propionate (n-C3:0) in the cytosol. Aldehyde dehydrogenase  propanal  NAD, encoded by WP_062798950.1.
- H2O + NAD+ + Aminoacetaldehyde => Glycine + H+ + NADH in the cytosol. Aldehyde dehydrogenase  aminoacetaldehyde  NAD, encoded by WP_062798950.1.
- H2O + NAD+ + Hexanal => 2 H+ + Hexanoate (n-C6:0) + NADH in the cytosol. Aldehyde dehydrogenase  hexanal  NAD (EC 1.2.1.3, 1.2.1.36, 1.2.1.48), encoded by WP_062798950.1.
- L-Arabinose + H+ + NADPH <=> NADP+ + L Arabinitol in the cytosol. Arabinose reductase (EC 1.1.1.2, 1.1.1.21), encoded by WP_062795835.1 or WP_062798739.1.
- D-Glucarate => H2O + 5 Dehydro 4 deoxy D glucarate in the cytosol. Glucarate dehydratase (EC 4.2.1.40), encoded by WP_062800765.1.
- 5 Dehydro 4 deoxy D glucarate => Pyruvate + 2 Hydroxy 3 oxopropanoate in the cytosol. 5 dehydro 4 deoxyglucarate aldolase (EC 4.1.2.20), no gene assigned.
- (R)-Glycerate + NAD+ <=> H+ + NADH + 2 Hydroxy 3 oxopropanoate in the cytosol. 2 hydroxy 3 oxopropionate reductase  NAD (EC 1.1.1, 1.1.1.60), no gene assigned.
- 2 Glyoxylate + H+ => CO2 + 2 Hydroxy 3 oxopropanoate in the cytosol. Glyoxalate carboligase (EC 4.1.1.47), encoded by WP_062794728.1.
- ATP + 2-Inosose => ADP + Dihydroxyacetone phosphate + 2 H+ + Malonate semialdehyde in the cytosol. Inositol catabolic reactions  lumped, no gene assigned.
- 2-Methylcitrate <=> Methylisocitrate in the cytosol. Methyl cis aconitase, no gene assigned.
- Beta D glucose 6 phosphate <=> Beta D Glucose 1 phosphate in the cytosol. B phosphoglucomutase (EC 5.4.2.6), encoded by WP_062799990.1.